A KEGG organism pathway
Organism: Streptomyces avermitilis (Prokaryotes > Bacteria > Actinomycetota > Streptomyces)
Derived from the reference map by orthology, which does not show that the pathway is active here.

Interactions and regulation (reference wiring, genes placed by orthology):
* Key: -> activation, -| inhibition, => induced expression, =| repressed expression, --- binding, -+- dissociation, ..> indirect effect, -/- lost interaction, ... state change.
* Orthophosphate is linked to phoR (relation type not given)
* phoR -> phoP (phosphorylation)
* phoP => pstS; phoR
* Potassium cation -> kdpD
* kdpD -> kdpE (phosphorylation)
* kdpE => kdpA; kdpB; kdpC
* SAVERM_3133 [desK]/SAVERM_4144 [desK]/SAVERM_5869 [desK] -> SAVERM_5868 [desR] (phosphorylation)
* mprB/SAVERM_4768 [mprB]/SAVERM_4158 [mprB] -> mprA/SAVERM_4767 [mprA] (phosphorylation)
* mprA/SAVERM_4767 [mprA] => pepD1/pepD3/SAVERM_4045 [pepD]
* CO is linked to SAVERM_4257 [devS] (relation type not given)
* SAVERM_4257 [devS] -> SAVERM_4375 [devR] (phosphorylation)
* Nitric oxide is linked to SAVERM_4257 [devS] (relation type not given)
* mtrB/smrB -> mtrA (phosphorylation)
* mtrA => dnaA
* glnD -> glnB2/glnB1

Genes:
* phoA (SAVERM_5915): putative alkaline phosphatase, secreted [K01113; EC 3.1.3.1]
* phoD1 (SAVERM_6139): putative alkaline phosphatase, secereted [K01113; EC 3.1.3.1]
* phoR (SAVERM_3973): putative two-component system sensor kinase [K07768; EC 2.7.13.3]
* phoP (SAVERM_3972): putative two-component system response regulator [K07776]
* pstS (SAVERM_4072): putative phosphate ABC transporter substrate-binding protein [K02040]
* whiG (SAVERM_2630): putative RNA polymerase sigma factor [K02405]
* kdpD (SAVERM_2396): putative two-component system sensor kinase for high-affinity potassium transport system [K07646; EC 2.7.13.3]
* kdpE (SAVERM_2395): putative two-component system response regulator for high-affinity potassium transport system [K07667]
* kdpA (SAVERM_919): putative potassium-transporting ATPase subunit A [K01546]
* kdpB (SAVERM_918): putative potassium-transporting ATPase subunit B [K01547; EC 7.2.2.6]
* kdpC (SAVERM_917): putative potassium-transporting ATPase subunit C [K01548]
* ctaA (SAVERM_6320): putative cytochrome c oxidase subunit XV assembly protein (complex IV) [K02259; EC 1.17.99.9]
* mprB (SAVERM_4048): putative two-component system sensor kinase [K07653; EC 2.7.13.3]
* SAVERM_4768: putative two-component system sensor kinase [K07653; EC 2.7.13.3]
* SAVERM_4158: putative two-component system sensor kinase [K07653; EC 2.7.13.3]
* mprA (SAVERM_4047): putative two-component system response regulator [K07669]
* SAVERM_4767: putative two-component system response regulator [K07669]
* pepD1 (SAVERM_3115): putative serine protease [K08372; EC 3.4.21.-]
* pepD3 (SAVERM_4223): putative serine protease, secreted [K08372; EC 3.4.21.-]
* SAVERM_4045: putative Htra2 peptidase [K08372; EC 3.4.21.-]
* mtrB (SAVERM_5064): putative two-component system sensor kinase [K07654; EC 2.7.13.3]
* smrB (SAVERM_3353): putative two-component system sensor kinase [K07654; EC 2.7.13.3]
* mtrA (SAVERM_5063): putative two-component system response regulator [K07670]
* dnaA (SAVERM_4316): putative replication initiator protein [K02313]
* SAVERM_1809: putative dipeptidase [K08641; EC 3.4.13.22]
* SAVERM_5946: putative membrane protein [K18353]
* citE1 (SAVERM_6181): putative citrate lyase beta chain [K01644; EC 4.1.3.34]
* citE2 (SAVERM_1913): putative citrate lyase beta chain [K01644; EC 4.1.3.34]
* maeB2 (SAVERM_5126): putative malate dehydrogenase (oxaloacetate-decarboxylating; NADP-requiring) [K00027; EC 1.1.1.38]
* maeA2 (SAVERM_3870): putative malate dehydrogenase (oxaloacetate-decarboxylating; NAD-requiring) [K00027; EC 1.1.1.38]
* maeA1 (SAVERM_1514): putative malate dehydrogenase (oxaloacetate-decarboxylating; NAD-requiring) [K00027; EC 1.1.1.38]
* maeB1 (SAVERM_2981): putative malate dehydrogenase (oxaloacetate-decarboxylating; NADP-requiring) [K00027; EC 1.1.1.38]
* SAVERM_7391: putative two-component system sensor kinase [K07675; EC 2.7.13.3]
* SAVERM_3133: putative two-component system sensor kinase [K07778; EC 2.7.13.3]
* SAVERM_4144: putative two-component system sensor kinase [K07778; EC 2.7.13.3]
* SAVERM_5869: putative two-component system sensor kinase [K07778; EC 2.7.13.3]
* SAVERM_5868: putative two-component system response regulator [K07693]
* SAVERM_4257: putative two-component system sensor kinase [K07682; EC 2.7.13.3]
* SAVERM_4375: putative two-component system response regulator [K07695]
* SAVERM_3256: hypothetical protein [K02279]
* minD1 (SAVERM_3255): putative septum site-determining protein [K02282]
* SAVERM_3253: putative type II secretion system protein E [K02283; EC 7.4.2.8]
* SAVERM_4606: hypothetical protein [K02283; EC 7.4.2.8]
* SAVERM_3252: putative secreted protein [K12510]
* SAVERM_4607: hypothetical protein [K12510]
* SAVERM_3251: putative secreted protein [K12511]
* glnD (SAVERM_2649): putative protein P-II uridylyltransferase [K00990; EC 2.7.7.59]
* glnB2 (SAVERM_5593): putative nitrogen regulatory protein P-II [K04751]
* glnB1 (SAVERM_2650): putative nitrogen regulatory protein P-II [K04751]
* glnA4 (SAVERM_6725): putative glutamine synthetase [K01915; EC 6.3.1.2]
* glnA1 (SAVERM_5954): putative glutamine synthetase [K01915; EC 6.3.1.2]
* glnA2 (SAVERM_5997): putative glutamine synthetase [K01915; EC 6.3.1.2]
* glnA3 (SAVERM_6005): putative glutamine synthetase [K01915; EC 6.3.1.2]
* fadA5 (SAVERM_1384): putative 3-ketoacyl-CoA thiolase/acetyl-CoA acetyltransferase [K00626; EC 2.3.1.9]
* fadA1 (SAVERM_2856): putative 3-ketoacyl-CoA thiolase/acetyl-CoA acetyltransferase [K00626; EC 2.3.1.9]
* fadA4 (SAVERM_1681): putative 3-ketoacyl-CoA thiolase/acetyl-CoA acetyltransferase [K00626; EC 2.3.1.9]
* SAVERM_1242: putative nonspecific lipid-transfer protein [K00626; EC 2.3.1.9]
* fadA7 (SAVERM_5842): putative 3-ketoacyl-CoA thiolase/acetyl-CoA acetyltransferase [K00626; EC 2.3.1.9]
* fadA2 (SAVERM_3512): putative 3-ketoacyl-CoA thiolase/acetyl-CoA acetyltransferase [K00626; EC 2.3.1.9]
* fadA3 (SAVERM_6199): putative 3-ketoacyl-CoA thiolase/acetyl-CoA acetyltransferase [K00626; EC 2.3.1.9]
* dctA (SAVERM_2815): putative sodium:dicarboxylate symporter [K11103]
* hydA (SAVERM_7366): putative cytochrome C3-like [NiFe] hydrogenase small subunit [K06282; EC 1.12.99.6]
* hydB (SAVERM_7367): putative cytochrome C3-like [NiFe] hydrogenase large subunit [K06281; EC 1.12.99.6]
* SAVERM_4592: putative transcriptional regulator with cyclic nucleotide-binding domain [K10914]
* glsA (SAVERM_1314): putative glutaminase [K01425; EC 3.5.1.2]
* cydA2 (SAVERM_1923): putative cytochrome bd-I oxidase subunit I (cytochrome bd complex) [K00425; EC 7.1.1.7]
* cydA1 (SAVERM_4260): putative cytochrome bd-I oxidase subunit I (cytochrome bd complex) [K00425; EC 7.1.1.7]
* cydB2 (SAVERM_1924): putative cytochrome bd-I oxidase subunit II (cytochrome bd complex) [K00426; EC 7.1.1.7]
* cydB1 (SAVERM_4259): putative cytochrome bd-I oxidase subunit II cytochrome bd complex) [K00426; EC 7.1.1.7]
* ptpB2 (SAVERM_4272): putative low molecular weight protein tyrosine phosphatase [K25307; EC 3.1.3.48]
* ptpB3 (SAVERM_2909): putative low molecular weight protein tyrosine phosphatase [K25307; EC 3.1.3.48]
* SAVERM_6376: putative secreted pectinesterase [K01051; EC 3.1.1.11]
* cslZ (SAVERM_5217): putative endo-1,4-beta-glucanase, secreted [K01179; EC 3.2.1.4]
* celA5 (SAVERM_6896): putative endo-1,4-beta-glucanase, secreted [K01179; EC 3.2.1.4]
* celA2 (SAVERM_1854): putative secreted endo-1,4-beta-glucanase [K01179; EC 3.2.1.4]
* guxA2 (SAVERM_1853): putative secreted cellulose 1,4-beta-cellobiosidase [K19668; EC 3.2.1.91]
* guxA1 (SAVERM_557): putative cellulose 1,4-beta-cellobiosidase [K19668; EC 3.2.1.91]

Compounds on the reference map, across all species:
Oxygen; Orthophosphate; L-Glutamate; D-Glucose; Manganese; Oxaloacetate; Zinc cation; Succinate; L-Aspartate; L-Glutamine; Copper; Nitrite; D-Glucose 6-phosphate; Fumarate; (S)-Malate; Citrate; Acetoacetate; CO; Potassium cation; Nitrate; Hydrogen; Nickel; Magnesium cation; Ubiquinone; Nitric oxide; L-Noradrenaline; Nitrogen; L-Adrenaline; Menaquinone; L-Fucose; Trimethylamine N-oxide; Bacitracin; Tetrathionate; (3R)-3-Hydroxydodecanoyl-[acyl-carrier protein]; 2-Demethylmenaquinone; Fe-enterobactin; Vancomycin; Lead; Polymyxin B; N-(3-(S)-Hydroxybutyryl)homoserine lactone; 3-Hydroxy-palmitic acid methyl ester; Ramoplanin A2; Colistin sulfate; Fe3+; AI-2; 3',5'-Cyclic diGMP; CAI-1; 12-Methyltetradecanoic acid; cis-11-Methyl-2-dodecenoic acid; AIP-1; CSP; AIP-2; AIP-3; AIP-4; AgrD1 peptide

Name of this pathway: Two-component system - Streptomyces avermitilis
KEGG pathway sma02020
Class: Environmental Information Processing > Signal transduction

Two-component signal transduction systems enable bacteria to sense, respond, and adapt to changes in their environment or in their intracellular state. Each two-component system consists of a sensor protein-histidine kinase (HK) and a response regulator (RR). In the prototypical two-component pathway, the sensor HK phosphorylates its own conserved His residue in response to a signal(s) in the environment. Subsequently, the phosphoryl group of HK is transferred onto a specific Asp residue on the RR. The activated RR can then effect changes in cellular physiology, often by regulating gene expression. Two-component pathways thus often enable cells to sense and respond to stimuli by inducing changes in transcription.

Related pathways:
* Oxidative phosphorylation; Peptidoglycan biosynthesis; Nitrogen metabolism; Flagellar assembly; Bacterial secretion system
